Organism: Coffea canephora
Source: MapMan bin assignment (PLAZA 5.0)

Genes assigned to this bin (2):
- Cc01_g20440
- Cc10_g11970

MapMan bin: Protein biosynthesis > organelle machinery > translation termination > peptide chain release factor (PrfA)
Identifier: 17.7.5.1
Parent bin: Protein biosynthesis > organelle machinery > translation termination
